Purine salvage in Actinomyces naeslundii FDAARGOS 1037

Genome GCF_016127855.1 (Actinomycetota); 4 of 5 orthologous groups present.

- DeoD, Purine-nucleoside phosphorylase (COG0813; EC 2.4.2.1): I6H94_RS10815 (WP_043538922.1, 240 aa)
  (1) a purine D-ribonucleoside + phosphate = a purine nucleobase + alpha-D-ribose 1-phosphate. (2) a purine 2'-deoxy-D-ribonucleoside + phosphate = a purine nucleobase + 2-deoxy-alpha-D-ribose 1-phosphate
- XapA, Purine nucleoside phosphorylase (COG0005; EC 2.4.2.1): I6H94_RS05825 (WP_003785247.1, 273 aa), I6H94_RS11975 (WP_003782786.1, 294 aa)
  (1) a purine D-ribonucleoside + phosphate = a purine nucleobase + alpha-D-ribose 1-phosphate. (2) a purine 2'-deoxy-D-ribonucleoside + phosphate = a purine nucleobase + 2-deoxy-alpha-D-ribose 1-phosphate
- Apt, Adenine/guanine phosphoribosyltransferases (COG0503; EC 2.4.2.7): I6H94_RS08945 (WP_003785806.1, 185 aa)
  AMP + diphosphate = 5-phospho-alpha-D-ribose 1-diphosphate + adenine
- HptA, Hypoxanthine-guanine phosphoribosyltransferase (COG0634; EC 2.4.2.8): I6H94_RS00415 (WP_003781095.1, 184 aa)
  IMP + diphosphate = hypoxanthine + 5-phospho-alpha-D-ribose 1-diphosphate
Not found in this genome: Hpt1 (COG2236)
